Organism: Algimonas arctica. Proteins placed by automatic annotation (unreviewed entries).

Member: thymidylate synthase (EC 2.1.1.45). Genes: thyA (GCM10009069_02770, A0A8J3CPJ5)
  dUMP + (6R)-5,10-methylene-5,6,7,8-tetrahydrofolate = 7,8-dihydrofolate + dTMP [RHEA:12104]

Pathway: dTTP biosynthesis (pyrimidine metabolism) in Algimonas arctica.
